Glycolysis in Thermogemmatispora aurantia

Class: Carbohydrate degradation. Proteins placed by automatic annotation (unreviewed entries).

Sub-pathway: D-glyceraldehyde 3-phosphate and glycerone phosphate from D-glucose
Step 2 of 4: glucose-6-phosphate isomerase (EC 5.3.1.9). Genes: pgi (KTAU_06880, A0A5J4K5X2)
  alpha-D-glucose 6-phosphate = beta-D-fructose 6-phosphate [RHEA:11816]
Step 3 of 4: diphosphate--fructose-6-phosphate 1-phosphotransferase (EC 2.7.1.90). Genes: pfp (KTAU_16170, A0A5J4K8G1)
  beta-D-fructose 6-phosphate + diphosphate = beta-D-fructose 1,6-bisphosphate + phosphate + H(+) [RHEA:13613]

Sub-pathway: D-glyceraldehyde 3-phosphate from glycerone phosphate
Step 1 of 1: triose-phosphate isomerase (EC 5.3.1.1). Genes: tpi (KTAU_32400, A0A5J4K7J9)
  D-glyceraldehyde 3-phosphate = dihydroxyacetone phosphate [RHEA:18585]

Sub-pathway: pyruvate from D-glyceraldehyde 3-phosphate
Step 2 of 5: phosphoglycerate kinase (EC 2.7.2.3). Genes: pgk (KTAU_32410, A0A5J4KAT9)
  (2R)-3-phosphoglycerate + ATP = (2R)-3-phospho-glyceroyl phosphate + ADP [RHEA:14801]
Step 3 of 5: phosphoglycerate mutase (2,3-diphosphoglycerate-dependent) (EC 5.4.2.11); phosphoglycerate mutase (2,3-diphosphoglycerate-independent) (EC 5.4.2.12). Genes: gpmI (KTAU_43360, A0A5J4KG34)
  (2R)-2-phosphoglycerate = (2R)-3-phosphoglycerate [RHEA:15901]
Step 4 of 5: phosphopyruvate hydratase (EC 4.2.1.11). Genes: eno (KTAU_11950, A0A5J4JZW7)
  (2R)-2-phosphoglycerate = phosphoenolpyruvate + H2O [RHEA:10164]
Step 5 of 5: pyruvate kinase (EC 2.7.1.40). Genes: KTAU_04060 (A0A5J4JW01)
  pyruvate + ATP = phosphoenolpyruvate + ADP + H(+) [RHEA:18157]

Not placed at a step:
Other members. Genes: KTAU_16620 (A0A5J4K662)
